Pathway: Two-component system - Sulfuriferula nivalis
KEGG pathway sniv02020
Organism: Sulfuriferula nivalis (Prokaryotes > Bacteria > Betaproteobacteria > Sulfuriferula)
Projected from a reference pathway through KEGG orthologs, so not all of it need apply to this organism.
Only part of this genome's gene assignments is listed here.
Class: Environmental Information Processing > Signal transduction

Two-component signal transduction systems enable bacteria to sense, respond, and adapt to changes in their environment or in their intracellular state. Each two-component system consists of a sensor protein-histidine kinase (HK) and a response regulator (RR). In the prototypical two-component pathway, the sensor HK phosphorylates its own conserved His residue in response to a signal(s) in the environment. Subsequently, the phosphoryl group of HK is transferred onto a specific Asp residue on the RR. The activated RR can then effect changes in cellular physiology, often by regulating gene expression. Two-component pathways thus often enable cells to sense and respond to stimuli by inducing changes in transcription.

Interactions and regulation (reference wiring, genes placed by orthology):
Key: -> activation, -| inhibition, => induced expression, =| repressed expression, --- binding, -+- dissociation, ..> indirect effect, -/- lost interaction, ... state change.
Orthophosphate is linked to phoR (relation type not given)
phoR -> phoB (phosphorylation)
Nitrogen is linked to glnL (relation type not given)
glnL -> ntrC (phosphorylation)
ntrC => glnN/SFSGTM_03230 [glnA]/SFSGTM_11040 [glnA]
pilS -> rpoN (phosphorylation)
pilJ -> pilG; pilH (phosphorylation)
cheA_1/cheA_2 -> cheB1 (phosphorylation)
algZ -> algR (phosphorylation)
SFSGTM_19560 [flgM] -| fliA

Genes:
petA (SFSGTM_07580): ubiquinol-cytochrome c reductase iron-sulfur subunit [K00411; EC 7.1.1.8]
petC (SFSGTM_07600): ubiquinol-cytochrome c reductase cytochrome c1 subunit [K00413]
cydA (SFSGTM_22050): cytochrome bd ubiquinol oxidase subunit I [K00425; EC 7.1.1.7]
cydB (SFSGTM_22040): cytochrome bd ubiquinol oxidase subunit II [K00426; EC 7.1.1.7]
cheR (SFSGTM_19360): chemotaxis protein methyltransferase CheR [K00575; EC 2.1.1.80]
glnD (SFSGTM_22640): [protein-PII] uridylyltransferase [K00990; EC 2.7.7.59]
kdpA (SFSGTM_13180): potassium-transporting ATPase potassium-binding subunit [K01546]
kdpB (SFSGTM_13170): potassium-transporting ATPase ATP-binding subunit [K01547; EC 7.2.2.6]
kdpC (SFSGTM_13160): potassium-transporting ATPase KdpC subunit [K01548]
SFSGTM_03230: glutamine synthetase [K01915; EC 6.3.1.2]
SFSGTM_11040: type III glutamate--ammonia ligase [K01915; EC 6.3.1.2]
glnN (SFSGTM_23950): glutamine synthetase [K01915; EC 6.3.1.2]
SFSGTM_14630: capsular polysaccharide biosynthesis protein [K01991]
dnaA (SFSGTM_00010): chromosomal replication initiator protein [K02313]
SFSGTM_19560: hypothetical protein [K02398]
flhC (SFSGTM_11990): flagellar transcriptional activator FlhC [K02402]
flhD (SFSGTM_11980): flagellar transcriptional activator FlhD [K02403]
fliA (SFSGTM_18460): RNA polymerase sigma factor FliA [K02405]
fliC (SFSGTM_15800): flagellin [K02406]
motA (SFSGTM_12010): chemotaxis protein MotA [K02556]
motC (SFSGTM_18450): chemotaxis protein MotA [K02556]
nifA (SFSGTM_04550): Nif-specific regulatory protein [K02584]
nifA-2 (SFSGTM_27770): Nif-specific regulatory protein [K02584]
pilG (SFSGTM_26220): twitching motility two-component system response regulator PilG [K02657]
pilH (SFSGTM_26230): twitching motility two-component system response regulator PilH [K02658]
pilJ (SFSGTM_26250): twitching motility protein PilJ [K02660]
pilS (SFSGTM_22390): two-component system, NtrC family, sensor histidine kinase PilS [K02668; EC 2.7.13.3]
rpoN (SFSGTM_29410): RNA polymerase sigma-54 factor [K03092]
cheA_1 (SFSGTM_19430): two-component system, chemotaxis family, sensor kinase CheA [K03407; EC 2.7.13.3]
cheA_2 (SFSGTM_28460): two-component system, chemotaxis family, sensor kinase CheA [K03407; EC 2.7.13.3]
cheB1 (SFSGTM_19340): two-component system, chemotaxis family, protein-glutamate methylesterase/glutaminase [K03412; EC 3.1.1.61, 3.5.1.44]
mbhS2 (SFSGTM_18870): hydrogenase small subunit [K06282; EC 1.12.99.6]
msrP (SFSGTM_00580): methionine sulfoxide reductase catalytic subunit [K07147; EC 1.8.-.-]
phoR (SFSGTM_23120): two-component system, OmpR family, phosphate regulon sensor histidine kinase PhoR [K07636; EC 2.7.13.3]
phoB (SFSGTM_23130): two-component system, OmpR family, phosphate regulon response regulator PhoB [K07657]
risA (SFSGTM_26910): two-component system, OmpR family, phosphate regulon response regulator OmpR [K07659]
narL (SFSGTM_00440): two-component system, NarL family, nitrate/nitrite response regulator NarL [K07684]
glnL (SFSGTM_01330): two-component system, NtrC family, nitrogen regulation sensor histidine kinase GlnL [K07708; EC 2.7.13.3]
ntrC (SFSGTM_01320): two-component system, NtrC family, nitrogen regulation response regulator GlnG [K07712]
algZ (SFSGTM_27700): two-component system, LytTR family, sensor histidine kinase AlgZ [K08082; EC 2.7.13.3]
algR (SFSGTM_27710): two-component system, LytTR family, response regulator AlgR [K08083]
SFSGTM_29190: hypothetical protein [K10914]
rsaFb (SFSGTM_08180): membrane protein [K12340]
solI_1 (SFSGTM_11810): acyl homoserine lactone synthase [K13061; EC 2.3.1.184]
solI_2 (SFSGTM_32150): acyl homoserine lactone synthase [K13061; EC 2.3.1.184]
roxS (SFSGTM_29310): two-component system, sensor histidine kinase RegB [K15011; EC 2.7.13.3]
msrQ (SFSGTM_00590): methionine sulfoxide reductase heme-binding subunit [K17247]
